EMBL GEMs Thermovirga lienii DSM 17291: Murein Biosynthesis
Organism: Thermovirga lienii DSM 17291
6 reactions and 3 genes.
The model file names no subsystems; reactions are grouped by the subsystem or pathway that their identifiers have in BiGG, VMH, KEGG or MetaCyc, so a group may be only a fragment of its pathway.

1. Murein D,D-carboxypeptidase (murein5p4p) (periplasm) (MDDCP4pp), EC 3.4.16.4
   H2O + Two linked disacharide pentapeptide and tetrapeptide murein units (uncrosslinked, middle of chain) → D-Alanine + Two linked disacharide tetrapeptide murein units (uncrosslinked, middle of chain)  (periplasm)

2. Murein D,D-carboxypeptidase (murein5p3p) (periplasm) (MDDCP5pp), EC 3.4.16.4
   H2O + Two linked disacharide pentapeptide and tripeptide murein units (uncrosslinked, middle of chain) → D-Alanine + Two linked disacharide tetrapeptide and tripeptide murein units (uncrosslinked, middle of chain)  (periplasm)

3. Murein polymerizing transglycosylase (MPTG)
   2 Undecaprenyl-diphospho-N-acetylmuramoyl-(N-acetylglucosamine)-L-ala-D-glu-meso-2,6-diaminopimeloyl-D-ala-D-ala [cytosol] → 2 H+ [cytosol] + 2 Undecaprenyl diphosphate [cytosol] + Two linked disacharide pentapeptide murein units (uncrosslinked, middle of chain) [periplasm]
   Genes: WP_014162939.1 or WP_014163124.1

4. Murein crosslinking transpeptidase 1A:(A2pm->D-ala) (periplasm) (MCTP1App)
   Two linked disacharide pentapeptide murein units (uncrosslinked, middle of chain) → D-Alanine + Two disacharide linked murein units, pentapeptide crosslinked tetrapeptide (A2pm->D-ala) (middle of chain)  (periplasm)
   Genes: WP_014162777.1

5. Murein crosslinking transpeptidase 1B:(A2pm->A2pm) (periplasm) (MCTP1Bpp)
   Two linked disacharide pentapeptide murein units (uncrosslinked, middle of chain) → D-Alanyl-D-alanine + Two disacharide linked murein units, pentapeptide corsslinked tripeptide (A2pm->A2pm) (middle of chain)  (periplasm)
   Genes: WP_014162777.1

6. Murein L,D-carboxypeptidase (murein5px3p) (periplasm) (MLDCP3App), EC 3.4.17.13
   H2O + Two disacharide linked murein units, pentapeptide corsslinked tripeptide (A2pm->A2pm) (middle of chain) → D-Alanyl-D-alanine + Two disacharide linked murein units, tripeptide crosslinked tripeptide (A2pm->A2pm) (middle of chain)  (periplasm)

Genes: WP_014162777.1, WP_014162939.1, WP_014163124.1